EMBL GEMs Roseisalinus antarcticus CECT 7023: Tyrosine, Tryptophan, and Phenylalanine Metabolism
Organism: Roseisalinus antarcticus CECT 7023
20 reactions and 24 genes.
The model file names no subsystems; reactions are grouped by the subsystem or pathway that their identifiers have in BiGG, VMH, KEGG or MetaCyc, so a group may be only a fragment of its pathway.

1. 3-deoxy-D-arabino-heptulosonate 7-phosphate synthetase (DDPA), EC 2.5.1.54
   D-Erythrose 4-phosphate + H2O + Phosphoenolpyruvate -> 2-Dehydro-3-deoxy-D-arabino-heptonate 7-phosphate + Phosphate  (cytosol)
   Genes: WP_085876960.1

2. 3-dehydroquinate synthase (DHQS), EC 4.2.3.4
   2-Dehydro-3-deoxy-D-arabino-heptonate 7-phosphate -> 3-Dehydroquinate + Phosphate  (cytosol)
   Genes: WP_085877142.1

3. 3-dehydroquinate dehydratase, irreversible (DHQTi), EC 4.2.1.10
   3-Dehydroquinate -> 3-Dehydroshikimate + H2O  (cytosol)
   Genes: WP_085878132.1

4. Shikimate dehydrogenase (SHK3Dr), EC 1.1.1.282
   3-Dehydroshikimate + H+ + NADPH <-> NADP+ + Shikimate  (cytosol)
   Genes: WP_085877969.1

5. Shikimate kinase (SHKK), EC 2.7.1.71
   ATP + Shikimate -> ADP + H+ + Shikimate 5-phosphate  (cytosol)
   Genes: WP_085877143.1

6. 3-phosphoshikimate 1-carboxyvinyltransferase (PSCVT), EC 2.5.1.19
   Phosphoenolpyruvate + Shikimate 5-phosphate <-> 5-O-(1-Carboxyvinyl)-3-phosphoshikimate + Phosphate  (cytosol)
   Genes: WP_085877642.1

7. Chorismate synthase (CHORS), EC 4.2.3.5
   5-O-(1-Carboxyvinyl)-3-phosphoshikimate -> Chorismate + Phosphate  (cytosol)
   Genes: WP_085880762.1

8. Anthranilate synthase (ANS), EC 4.1.3.27
   Chorismate + L-Glutamine -> Anthranilate + L-Glutamate + H+ + Pyruvate  (cytosol)
   Genes: WP_085879193.1 or (WP_085877186.1 and WP_085877189.1)

9. Anthranilate phosphoribosyltransferase (ANPRT), EC 2.4.2.18
   Anthranilate + 5-Phospho-alpha-D-ribose 1-diphosphate -> Diphosphate + N-(5-Phospho-D-ribosyl)anthranilate  (cytosol)
   Genes: WP_085877190.1

10. Phosphoribosylanthranilate isomerase (irreversible) (PRAIi), EC 5.3.1.24
   N-(5-Phospho-D-ribosyl)anthranilate -> 1-(2-Carboxyphenylamino)-1-deoxy-D-ribulose 5-phosphate  (cytosol)
   Genes: WP_085877649.1

11. Indole-3-glycerol-phosphate synthase (IGPS), EC 4.1.1.48
   1-(2-Carboxyphenylamino)-1-deoxy-D-ribulose 5-phosphate + H+ -> C'-(3-Indolyl)-glycerol 3-phosphate + CO2 + H2O  (cytosol)
   Genes: WP_085877191.1

12. Tryptophan synthase (indoleglycerol phosphate) (TRPS1), EC 4.2.1.20
   C'-(3-Indolyl)-glycerol 3-phosphate + L-Serine -> Glyceraldehyde 3-phosphate + H2O + L-Tryptophan  (cytosol)
   Genes: WP_085877650.1 and WP_085878997.1

13. Tryptophan synthase (indoleglycerol phosphate) (TRPS3), EC 4.2.1.20
   C'-(3-Indolyl)-glycerol 3-phosphate -> Glyceraldehyde 3-phosphate + Indole  (cytosol)
   Genes: WP_085878997.1

14. Tryptophan synthase (indole) (TRPS2), EC 4.2.1.20
   Indole + L-Serine -> H2O + L-Tryptophan  (cytosol)
   Genes: WP_085877650.1

15. Phenylalanine transaminase (PHETA1), EC 2.6.1.9
   2-Oxoglutarate + L-Phenylalanine <-> L-Glutamate + Phenylpyruvate  (cytosol)
   Genes: WP_085877184.1 or WP_085877632.1 or WP_085878082.1 or WP_085878806.1 or WP_085878862.1 or WP_085879458.1 or WP_085880183.1

16. Tyrosine transaminase (TYRTA), EC 2.6.1.1, 2.6.1.5, 2.6.1.57
   2-Oxoglutarate + L-Tyrosine <-> 3-(4-Hydroxyphenyl)pyruvate + L-Glutamate  (cytosol)
   Genes: WP_085877184.1 or WP_085878806.1 or WP_085878862.1 or WP_085879458.1 or WP_085880183.1

17. Indolepyruvate ferredoxin oxidoreductase (phenylpyvurate) (IOR2b)
   CoA + Phenylpyruvate + Ferredoxin (oxidized form 4:2) <-> CO2 + H+ + Phenylacetyl-CoA + Ferredoxin (reduced form 4:2)  (cytosol)

18. Chorismate mutase (CHORM), EC 5.4.99.5
   Chorismate -> Prephenate  (cytosol)

19. Prephenate dehydrogenase (PPND), EC 1.3.1.12
   NAD+ + Prephenate -> 3-(4-Hydroxyphenyl)pyruvate + CO2 + NADH  (cytosol)
   Genes: WP_085877642.1 or WP_085880182.1

20. Prephenate dehydratase (PPNDH), EC 4.2.1.91
   H+ + Prephenate -> CO2 + H2O + Phenylpyruvate  (cytosol)
   Genes: WP_085877556.1

Genes: WP_085877190.1, WP_085879193.1, WP_085877186.1, WP_085877189.1, WP_085880762.1, WP_085876960.1, WP_085877142.1, WP_085878132.1, WP_085877191.1, WP_085877184.1, WP_085877632.1, WP_085878082.1, WP_085878806.1, WP_085878862.1, WP_085879458.1, WP_085880183.1, WP_085877642.1, WP_085880182.1, WP_085877556.1, WP_085877649.1, WP_085877969.1, WP_085877143.1, WP_085877650.1, WP_085878997.1